Pathway: Inositol phosphate metabolism - Caulifigura coniformis
KEGG pathway ccos00562
Organism: Caulifigura coniformis (Prokaryotes > Bacteria > Planctomycetota > Caulifigura)
Genes are placed on KEGG's reference pathway by orthology. The organism may not use every step.
Only part of this genome's gene assignments is listed here.
Class: Metabolism > Carbohydrate metabolism

Reactions
- 1D-myo-Inositol 3-phosphate => myo-Inositol. 1D-myo-Inositol 3-phosphate + H2O <=> myo-Inositol + Orthophosphate (R01187, EC 3.1.3.25). Catalysed by myo-inositol-1(or 4)-monophosphatase: suhB_1 (Pan44_03240), suhB_2 (Pan44_06280), Pan44_16750.
- Inositol 1-phosphate => myo-Inositol. Inositol 1-phosphate + H2O <=> myo-Inositol + Orthophosphate (R01185, EC 3.1.3.25). Catalysed by myo-inositol-1(or 4)-monophosphatase: suhB_1, suhB_2, Pan44_16750.
- myo-Inositol <=> 2,4,6/3,5-Pentahydroxycyclohexanone. myo-Inositol + NAD+ <=> 2,4,6/3,5-Pentahydroxycyclohexanone + NADH + H+ (R01183, EC 1.1.1.18). Catalysed by myo-inositol 2-dehydrogenase / D-chiro-inositol 1-dehydrogenase: afr_3 (Pan44_09280).
- Glycerone phosphate => D-Glyceraldehyde 3-phosphate. D-Glyceraldehyde 3-phosphate <=> Glycerone phosphate (R01015, EC 5.3.1.1). Catalysed by triosephosphate isomerase (TIM): Pan44_14320.
- 5-Dehydro-L-gluconate <=> D-Tagaturonate (R11772, EC 5.1.-.-). Catalysed by 5-keto-L-gluconate epimerase: Pan44_39320.
- myo-Inositol 4-phosphate => myo-Inositol. myo-Inositol 4-phosphate + H2O <=> myo-Inositol + Orthophosphate (R01186, EC 3.1.3.25). Catalysed by myo-inositol-1(or 4)-monophosphatase: suhB_1, suhB_2, Pan44_16750.
- 1D-chiro-Inositol <=> 1-Keto-D-chiro-inositol. 1D-chiro-Inositol + NAD+ <=> 1-Keto-D-chiro-inositol + NADH + H+ (R09951, EC 1.1.1.369). Catalysed by myo-inositol 2-dehydrogenase / D-chiro-inositol 1-dehydrogenase: afr_3.
- 1-Keto-D-chiro-inositol <=> 2,4,6/3,5-Pentahydroxycyclohexanone (R09952, EC 5.3.99.11). Catalysed by 2-keto-myo-inositol isomerase: iolI (Pan44_27250).
